Pathway: Riboflavin metabolism - Photorhabdus asymbiotica
KEGG pathway pay00740
Organism: Photorhabdus asymbiotica (Prokaryotes > Bacteria > Enterobacteria > Photorhabdus)
The steps and any description are KEGG's general ones. This genome's genes are matched to them by orthology.
Class: Metabolism > Metabolism of cofactors and vitamins

## Riboflavin biosynthesis, plants and bacteria, GTP => riboflavin/FMN/FAD (module M00125, complete in this genome)
1. GTP => 2,5-Diamino-6-(5-phospho-D-ribosylamino)pyrimidin-4(3H)-one. GTP + 4 H2O <=> Formate + 2,5-Diamino-6-(5-phospho-D-ribosylamino)pyrimidin-4(3H)-one + 2 Orthophosphate (R00425, EC 3.5.4.25). Catalysed by GTP cyclohydrolase II: ribA (PAU_02078), ribA (PAU_02346).
2. 2,5-Diamino-6-(5-phospho-D-ribosylamino)pyrimidin-4(3H)-one => 5-Amino-6-(5'-phosphoribosylamino)uracil. 2,5-Diamino-6-(5-phospho-D-ribosylamino)pyrimidin-4(3H)-one + H2O <=> 5-Amino-6-(5'-phosphoribosylamino)uracil + Ammonia (R03459, EC 3.5.4.26). Catalysed by diaminohydroxyphosphoribosylaminopyrimidine deaminase / 5-amino-6-(5-phosphoribosylamino)uracil reductase: PAU_03484.
3. 5-Amino-6-(5'-phosphoribosylamino)uracil => 5-Amino-6-(5'-phospho-D-ribitylamino)uracil. 5-Amino-6-(5'-phospho-D-ribitylamino)uracil + NADP+ <=> 5-Amino-6-(5'-phosphoribosylamino)uracil + NADPH + H+ (R03458, EC 1.1.1.193). Catalysed by diaminohydroxyphosphoribosylaminopyrimidine deaminase / 5-amino-6-(5-phosphoribosylamino)uracil reductase: PAU_03484.
4. 5-Amino-6-(5'-phospho-D-ribitylamino)uracil => 5-Amino-6-(1-D-ribitylamino)uracil. 5-Amino-6-(5'-phospho-D-ribitylamino)uracil + H2O <=> 5-Amino-6-(1-D-ribitylamino)uracil + Orthophosphate (R07280, EC 3.1.3.104). Catalysed by FMN hydrolase / 5-amino-6-(5-phospho-D-ribitylamino)uracil phosphatase: yigB (PAU_04118).
5. New starting compound: D-Ribulose 5-phosphate => L-3,4-Dihydroxybutan-2-one 4-phosphate. D-Ribulose 5-phosphate <=> L-3,4-Dihydroxybutan-2-one 4-phosphate + Formate (R07281, EC 4.1.99.12). Catalysed by 3,4-dihydroxy 2-butanone 4-phosphate synthase: ribB (PAU_03536).
6. 5-Amino-6-(1-D-ribitylamino)uracil + L-3,4-Dihydroxybutan-2-one 4-phosphate => 6,7-Dimethyl-8-(D-ribityl)lumazine. 5-Amino-6-(1-D-ribitylamino)uracil + L-3,4-Dihydroxybutan-2-one 4-phosphate <=> 6,7-Dimethyl-8-(D-ribityl)lumazine + 2 H2O + Orthophosphate (R04457, EC 2.5.1.78). Catalysed by 6,7-dimethyl-8-ribityllumazine synthase: PAU_03483.
7. 6,7-Dimethyl-8-(D-ribityl)lumazine => Riboflavin. 2 6,7-Dimethyl-8-(D-ribityl)lumazine <=> Riboflavin + 5-Amino-6-(1-D-ribitylamino)uracil (R00066, EC 2.5.1.9). Catalysed by riboflavin synthase: ribE (PAU_01922), PAU_00994.
8. Riboflavin => FMN. ATP + Riboflavin <=> ADP + FMN (R00549, EC 2.7.1.26). Catalysed by riboflavin kinase / FMN adenylyltransferase: ribF (PAU_00554).
9. FMN => FAD. ATP + FMN <=> Diphosphate + FAD (R00161, EC 2.7.7.2). Catalysed by riboflavin kinase / FMN adenylyltransferase: ribF.

## Further reactions
  FMN => Riboflavin. FMN + H2O <=> Riboflavin + Orthophosphate (R00548, EC 3.1.3.102). Catalysed by FMN hydrolase / 5-amino-6-(5-phospho-D-ribitylamino)uracil phosphatase: yigB.
  Riboflavin => Reduced riboflavin. Reduced riboflavin + NADP+ <=> Riboflavin + NADPH + H+ (R05707, EC 1.5.1.41). Catalysed by NAD(P)H-flavin reductase: fre (PAU_03875).
  FMN => Reduced FMN. Reduced FMN + NAD+ <=> FMN + NADH + H+ (R05705, EC 1.5.1.36, 1.5.1.39, 1.5.1.41). Catalysed by flavin reductase (NADH): hpaC (PAU_00909); NAD(P)H-flavin reductase: fre; FMN reductase [NAD(P)H]: nfsA (PAU_03550).
  Dimethylallyl phosphate + Reduced FMN => Prenylated FMNH2. Dimethylallyl phosphate + Reduced FMN <=> Prenylated FMNH2 + Orthophosphate (R11225, EC 2.5.1.129). Catalysed by flavin prenyltransferase: ubiX (PAU_01458).
  FMN => Reduced FMN. Reduced FMN + NADP+ <=> FMN + NADPH + H+ (R05706, EC 1.5.1.39). Catalysed by FMN reductase [NAD(P)H]: nfsA.
  Riboflavin => Reduced riboflavin. Reduced riboflavin + NAD+ <=> Riboflavin + NADH + H+ (R09750, EC 1.5.1.36, 1.5.1.41). Catalysed by flavin reductase (NADH): hpaC; NAD(P)H-flavin reductase: fre.
  FAD => FADH2. FADH2 + NAD+ <=> FAD + NADH + H+ (R09748, EC 1.5.1.36). Catalysed by flavin reductase (NADH): hpaC.
  Dimethylallyl diphosphate => Dimethylallyl phosphate. Dimethylallyl diphosphate + H2O <=> Dimethylallyl phosphate + Orthophosphate (R12896, EC 3.6.1.-). Catalysed by ADP-ribose diphosphatase: nudF (PAU_03530); phosphatase NudJ: ymfB (PAU_01738).

## Modules complete in this genome
  Riboflavin biosynthesis, plants and bacteria, GTP => riboflavin/FMN/FAD (M00125)
